Pyridoxine 5'-phosphate biosynthesis in Hufsiella arboris

Class: Cofactor biosynthesis. Proteins placed by automatic annotation (unreviewed entries).

Sub-pathway: pyridoxine 5'-phosphate from D-erythrose 4-phosphate
Step 3 of 5: phosphoserine transaminase (EC 2.6.1.52). Genes: serC (GS399_15720, A0A7K1YCW7)
  4-(phosphooxy)-L-threonine + 2-oxoglutarate = (R)-3-hydroxy-2-oxo-4-phosphooxybutanoate + L-glutamate [RHEA:16573]
  O-phospho-L-serine + 2-oxoglutarate = 3-phosphooxypyruvate + L-glutamate [RHEA:14329]
Step 5 of 5: pyridoxine 5'-phosphate synthase (EC 2.6.99.2). Genes: pdxJ (GS399_08890, A0A7K1Y912)
  3-amino-2-oxopropyl phosphate + 1-deoxy-D-xylulose 5-phosphate = pyridoxine 5'-phosphate + phosphate + 2 H2O + H(+) [RHEA:15265]
